# beta-Lactam resistance - Methylorubrum sp. GM97
KEGG pathway metq01501
Organism: Methylorubrum sp. GM97 (Prokaryotes > Bacteria > Alphaproteobacteria > Methylorubrum)
Derived from the reference map by orthology, which does not show that the pathway is active here.
Only part of this genome's gene assignments is listed here.
Class: Human Diseases > Drug resistance: antimicrobial

The beta-lactam antibiotics are the most widely used group of antibiotics, which exert their effect by interfering with the structural crosslinking of peptidoglycans in bacterial cell walls. Over the past decades, a rapid increase in the number of beta-lactam-resistant clinical isolates is observed. Bacterial resistance to beta-lactam antibiotics can be achieved by any of the following strategies: producing inactivating enzymes called beta-lactamases, altering the beta-lactam targets of penicillin-binding proteins (PBPs), reducing transport of beta-lactams into the periplasmic space via changes in porins, and using the mechanisms for exclusion of beta-lactams by way of efflux pumps. Resistance may result from intrinsic properties of organisms, through gene mutations, and through plasmid- and transposon-specified genes.

## Interactions and regulation (reference wiring, genes placed by orthology)
- beta-Lactam antibiotics inhibits the complex of MSPGM_03860 [acrB] + ragD.
- beta-Lactam antibiotics indirectly activates ampG and OppB.
- OppB indirectly activates MSPGM_33670 [nagZ].
- ampG indirectly activates MSPGM_33670 [nagZ].

## Genes
- MSPGM_33670: beta-hexosaminidase [K01207; EC 3.2.1.52]
- ragD (MSPGM_38400): hemolysin D [K03585]
- ampG (MSPGM_40360): MFS transporter, PAT family, beta-lactamase induction signal transducer AmpG [K08218]
- OppB (MSPGM_42770): oligopeptide transport system permease protein [K15581]
- MSPGM_03860: ABC transporter permease [K18138]
